A KEGG organism pathway
Organism: Paraglaciecola mesophila (Prokaryotes > Bacteria > other Gammaproteobacteria > Paraglaciecola)
The steps and any description are KEGG's general ones. This genome's genes are matched to them by orthology.

Reaction sequence 1 (genes listed for only part of it):
1) UDP-N-acetyl-alpha-D-glucosamine => UDP-3-O-(3-hydroxytetradecanoyl)-N-acetylglucosamine. (3R)-3-Hydroxytetradecanoyl-[acyl-carrier protein] + UDP-N-acetyl-alpha-D-glucosamine <=> Acyl-carrier protein + UDP-3-O-(3-hydroxytetradecanoyl)-N-acetylglucosamine (R04567, EC 2.3.1.129). Catalysed by UDP-N-acetylglucosamine acyltransferase: FX988_01441.
2) UDP-3-O-(3-hydroxytetradecanoyl)-N-acetylglucosamine => UDP-3-O-(3-hydroxytetradecanoyl)-D-glucosamine. UDP-3-O-(3-hydroxytetradecanoyl)-N-acetylglucosamine + H2O <=> UDP-3-O-(3-hydroxytetradecanoyl)-D-glucosamine + Acetate (R04587, EC 3.5.1.108). Catalysed by UDP-3-O-[3-hydroxymyristoyl] N-acetylglucosamine deacetylase: FX988_03415.
3) UDP-3-O-(3-hydroxytetradecanoyl)-D-glucosamine => UDP-2,3-bis(3-hydroxytetradecanoyl)glucosamine. UDP-3-O-(3-hydroxytetradecanoyl)-D-glucosamine + (3R)-3-Hydroxytetradecanoyl-[acyl-carrier protein] <=> UDP-2,3-bis(3-hydroxytetradecanoyl)glucosamine + Acyl-carrier protein (R04550, EC 2.3.1.191). Catalysed by UDP-3-O-[3-hydroxymyristoyl] glucosamine N-acyltransferase: FX988_01443.
4) UDP-2,3-bis(3-hydroxytetradecanoyl)glucosamine => Lipid X. UDP-2,3-bis(3-hydroxytetradecanoyl)glucosamine + H2O <=> UMP + Lipid X (R04549, EC 3.6.1.54). Catalysed by UDP-2,3-diacylglucosamine hydrolase: FX988_00156.
5) UDP-2,3-bis(3-hydroxytetradecanoyl)glucosamine + Lipid X => Lipid A disaccharide. UDP-2,3-bis(3-hydroxytetradecanoyl)glucosamine + Lipid X <=> UDP + Lipid A disaccharide (R04606, EC 2.4.1.182). Catalysed by lipid-A-disaccharide synthase: FX988_01440.
6) Lipid A disaccharide => 2,3,2'3'-Tetrakis(3-hydroxytetradecanoyl)-D-glucosaminyl-1,6-beta-D-glucosamine 1,4'-bisphosphate. ATP + Lipid A disaccharide <=> ADP + 2,3,2'3'-Tetrakis(3-hydroxytetradecanoyl)-D-glucosaminyl-1,6-beta-D-glucosamine 1,4'-bisphosphate (R04657, EC 2.7.1.130). Catalysed by tetraacyldisaccharide 4'-kinase: FX988_00064.
7) 2,3,2'3'-Tetrakis(3-hydroxytetradecanoyl)-D-glucosaminyl-1,6-beta-D-glucosamine 1,4'-bisphosphate => 3-Deoxy-D-manno-octulosonyl-lipid IV(A). 2,3,2'3'-Tetrakis(3-hydroxytetradecanoyl)-D-glucosaminyl-1,6-beta-D-glucosamine 1,4'-bisphosphate + CMP-3-deoxy-D-manno-octulosonate <=> 3-Deoxy-D-manno-octulosonyl-lipid IV(A) + CMP (R04658, EC 2.4.99.12). Catalysed by 3-deoxy-D-manno-octulosonic-acid transferase: FX988_02555.
8) 3-Deoxy-D-manno-octulosonyl-lipid IV(A) => KDO2-lipid IVA. 3-Deoxy-D-manno-octulosonyl-lipid IV(A) + CMP-3-deoxy-D-manno-octulosonate <=> KDO2-lipid IVA + CMP (R05074, EC 2.4.99.13). Catalysed by 3-deoxy-D-manno-octulosonic-acid transferase: FX988_02555.
9) KDO2-lipid IVA => Lauroyl-KDO2-lipid IV(A). Dodecanoyl-[acyl-carrier protein] + KDO2-lipid IVA <=> Lauroyl-KDO2-lipid IV(A) + Acyl-carrier protein (R05146, EC 2.3.1.241). Catalysed by Kdo2-lipid IVA lauroyltransferase/acyltransferase: FX988_03314, FX988_04165.
10) Lauroyl-KDO2-lipid IV(A) => KDO2-lipid A. Reaction R05075. No gene is listed for this step.

Further reactions:
* 1-Dephospho-KDO2-lipid A => 1-PEtN-KDO2-lipid A. Phosphatidylethanolamine + 1-Dephospho-KDO2-lipid A <=> Diacylglycerol + 1-PEtN-KDO2-lipid A (R12202, EC 2.7.8.43). Catalysed by lipid A ethanolaminephosphotransferase: FX988_01564.
* Lipid IVB => Deacyl-lipid IVB. Lipid IVB + H2O <=> Deacyl-lipid IVB + (R)-3-Hydroxymyristic acid (R12198, EC 3.1.1.-). Catalysed by lipid A 3-O-deacylase: FX988_03244, FX988_01780.
* 2,3,2'3'-Tetrakis(3-hydroxytetradecanoyl)-D-glucosaminyl-1,6-beta-D-glucosamine 1,4'-bisphosphate => Deacyl-lipid IVA. 2,3,2'3'-Tetrakis(3-hydroxytetradecanoyl)-D-glucosaminyl-1,6-beta-D-glucosamine 1,4'-bisphosphate + H2O <=> Deacyl-lipid IVA + (R)-3-Hydroxymyristic acid (R12199, EC 3.1.1.-). Catalysed by lipid A 3-O-deacylase: FX988_03244, FX988_01780.
* 3-Deoxy-D-manno-octulosonyl-lipid IV(A) => 4-O-Phospho-alpha-Kdo-(2->6)-lipid IVA. 3-Deoxy-D-manno-octulosonyl-lipid IV(A) + ATP <=> 4-O-Phospho-alpha-Kdo-(2->6)-lipid IVA + ADP (R09767, EC 2.7.1.166). Catalysed by 3-deoxy-D-manno-octulosonic acid kinase: FX988_02557.
* KDO2-lipid A => KDO2-lipid A 1-(2-aminoethyl diphosphate). Phosphatidylethanolamine + KDO2-lipid A <=> Diacylglycerol + KDO2-lipid A 1-(2-aminoethyl diphosphate) (R11555, EC 2.7.8.43). Catalysed by lipid A ethanolaminephosphotransferase: FX988_01564.
* KDO2-lipid A 1-(2-aminoethyl diphosphate) => KDO2-lipid A 1,4'-bis(2-aminoethyl diphosphate). Phosphatidylethanolamine + KDO2-lipid A 1-(2-aminoethyl diphosphate) <=> Diacylglycerol + KDO2-lipid A 1,4'-bis(2-aminoethyl diphosphate) (R11557, EC 2.7.8.43). Catalysed by lipid A ethanolaminephosphotransferase: FX988_01564.
* D-Arabinose 5-phosphate => 3-Deoxy-D-manno-octulosonate 8-phosphate. 3-Deoxy-D-manno-octulosonate 8-phosphate + Orthophosphate <=> Phosphoenolpyruvate + D-Arabinose 5-phosphate + H2O (R03254, EC 2.5.1.55). Catalysed by 2-dehydro-3-deoxyphosphooctonate aldolase (KDO 8-P synthase): FX988_00365.
* 3-Deoxy-D-manno-octulosonate 8-phosphate => 3-Deoxy-D-manno-octulosonate. 3-Deoxy-D-manno-octulosonate 8-phosphate + H2O <=> 3-Deoxy-D-manno-octulosonate + Orthophosphate (R03350, EC 3.1.3.45). Catalysed by 3-deoxy-D-manno-octulosonate 8-phosphate phosphatase (KDO 8-P phosphatase): FX988_02011.
* 3-Deoxy-D-manno-octulosonate => CMP-3-deoxy-D-manno-octulosonate. CTP + 3-Deoxy-D-manno-octulosonate <=> Diphosphate + CMP-3-deoxy-D-manno-octulosonate (R03351, EC 2.7.7.38). Catalysed by 3-deoxy-manno-octulosonate cytidylyltransferase (CMP-KDO synthetase): FX988_00066.
* Octadecanoyl-[acyl-carrier protein] + H. pylori KDO2-lipid IVA <=> Stearoyl-KDO2-lipid IVA + Acyl-carrier protein (R12193, EC 2.3.1.-). Catalysed by Kdo2-lipid IVA lauroyltransferase/acyltransferase: FX988_03314, FX988_04165.
* D-Arabinose 5-phosphate <=> D-Ribulose 5-phosphate (R01530, EC 5.3.1.13). Catalysed by arabinose-5-phosphate isomerase: FX988_02012.
* 3-Deoxy-D-manno-octulosonyl-lipid IV(A) + CMP-3-deoxy-D-manno-octulosonate <=> Di[3-deoxy-D-manno-octulosonyl]-lipid IV(A) + CMP (R06285, EC 2.4.99.13). Catalysed by 3-deoxy-D-manno-octulosonic-acid transferase: FX988_02555.

This pathway is Lipopolysaccharide biosynthesis - Paraglaciecola mesophila.
KEGG pathway pmes00540
Class: Metabolism > Glycan biosynthesis and metabolism
